Pathway: Endocytosis - Dromaius novaehollandiae (emu)
KEGG pathway dne04144
Organism: Dromaius novaehollandiae (emu) (Eukaryotes > Animals > Birds > Palaeognathae)
The steps and any description are KEGG's general ones. This genome's genes are matched to them by orthology.
Class: Cellular Processes > Transport and catabolism

[Interactions and regulation (reference wiring, genes placed by orthology)]
  TGFBR1/TGFBR2/112988508 [TGFBR2] phosphorylates SMAD2/SMAD3.
  The complex of SH3KBP1 + SH3GL2 group (SH3GL2, SH3GL1, SH3GL3, SH3GLB1, SH3GLB2) + CBL/CBLB binds EGFR group (EGFR, PDGFRA, FGFR2, FGFR3, FGFR4, IGF1R).
  The complex of EPN2/EPN3 + EPS15/EPS15L1 binds EGFR group.
  CBL group (CBL, CBLB, NEDD4, NEDD4L, MDM2, TRAF6, RNF41, ITCH, SMURF1, SMURF2, WWP1, 112983104 [TRAF6]) ubiquitinates EGFR group.
  The complex of GRK7 group (GRK7, GRK2, GRK3, GRK5, GRK4, GRK6, 112991594 [GRK4_5_6]) + ARRB1 phosphorylates CXCR4 group (CXCR4, 112979678 [CCR5], 112997270 [CXCR2], 112988309 [CXCR4]).
  RHOA binds IL2RB/IL2RG/112994748 [IL2RA].
  SRC phosphorylates CAV1/CAV2/CAV3.
  RAB11FIP2/RAB11FIP5/RAB11FIP1 binds RAB11A/RAB11B.
  EHD3 binds RBSN.
  RBSN binds RAB4A.
  RAB4A binds RUFY2/RUFY1.
  VPS45 binds RBSN.
  CHMP5 binds VPS4B/VPS4A.
  VPS4B/VPS4A binds VTA1.
  CHMP7 binds CHMP4B/CHMP4C.
  CHMP4B/CHMP4C binds PDCD6IP.
  CHMP1B/CHMP1A binds the complex of VPS4B/VPS4A + VTA1 and CHMP2A/CHMP2B.
  HGS binds STAM/STAM2.
  MVB12B/MVB12A binds PDCD6IP.

[Genes]
  PIP5K1B (112981860): phosphatidylinositol 4-phosphate 5-kinase type-1 beta [K00889; EC 2.7.1.68]
  PIP5K1C (112986245): phosphatidylinositol 4-phosphate 5-kinase type-1 gamma [K00889; EC 2.7.1.68]
  PIP5K1A (112992073): phosphatidylinositol 4-phosphate 5-kinase type-1 alpha isoform X1 [K00889; EC 2.7.1.68]
  GRK7 (112984102): rhodopsin kinase [K00909; EC 2.7.11.14]
  GRK2 (112988615): beta-adrenergic receptor kinase 1 [K00910; EC 2.7.11.15]
  GRK3 (112991748): beta-adrenergic receptor kinase 2 isoform X1 [K00910; EC 2.7.11.15]
  PLD1 (112986428): phospholipase D1 isoform X1 [K01115; EC 3.1.4.4]
  DNM1 (112989543): dynamin-1 [K01528; EC 3.6.5.5]
  DNM3 (112997368): dynamin-3 isoform X1 [K01528; EC 3.6.5.5]
  HRAS (112987947): GTPase HRas [K02833]
  TRAF6 (112981786): TNF receptor-associated factor 6-like [K03175; EC 2.3.2.27]
  112983104: TNF receptor-associated factor 6-like [K03175; EC 2.3.2.27]
  112981190: LOW QUALITY PROTEIN: heat shock 70 kDa protein 1A-like [K03283]
  HSPA8 (112982668): heat shock cognate 71 kDa protein [K03283]
  112979678: C-C chemokine receptor type 5-like [K04180]
  112988309: C-X-C chemokine receptor type 4-like [K04189]
  CXCR4 (112997455): C-X-C chemokine receptor type 4-like [K04189]
  PARD3 (112984057): partitioning defective 3 homolog isoform X1 [K04237]
  EGFR (112996092): epidermal growth factor receptor isoform X1 [K04361; EC 2.7.10.1]
  PDGFRA (112979490): platelet-derived growth factor receptor alpha [K04363; EC 2.7.10.1]
  TGFBR2 (112982398): TGF-beta receptor type-2 [K04388; EC 2.7.11.30]
  112988508: TGF-beta receptor type-2-like isoform X1 [K04388; EC 2.7.11.30]
  CDC42 (112988465): cell division control protein 42 homolog isoform X1 [K04393]
  ARRB1 (112992333): beta-arrestin-1 [K04439]
  SMAD2 (112994477): mothers against decapentaplegic homolog 2 [K04500]
  RHOA (112989426): transforming protein RhoA [K04513]
  CLTA (112982746): clathrin light chain A isoform X1 [K04644]
  CLTB (112996930): clathrin light chain B isoform X1 [K04645]
  CLTC (112983931): clathrin heavy chain 1 [K04646]
  CLTCL1 (112985607): clathrin heavy chain 2 isoform X1 [K04646]
  TGFBR1 (112992143): TGF-beta receptor type-1 [K04674; EC 2.7.11.30]
  SMURF1 (112980393): E3 ubiquitin-protein ligase SMURF1 isoform X1 [K04678; EC 2.3.2.26]
  SMURF2 (112982569): E3 ubiquitin-protein ligase SMURF2 [K04678; EC 2.3.2.26]
  ZFYVE9 (112986317): zinc finger FYVE domain-containing protein 9 [K04679]
  ZFYVE16 (112988728): zinc finger FYVE domain-containing protein 16 isoform X1 [K04679]
  STAM (112982312): signal transducing adapter molecule 1 [K04705]
  STAM2 (112984856): signal transducing adapter molecule 2 [K04705]
  CBL (112986521): E3 ubiquitin-protein ligase CBL [K04707; EC 2.3.2.27]
  112997270: C-X-C chemokine receptor type 1-like isoform X1 [K05050]
  112994748: interleukin-2 receptor subunit alpha-like [K05068]
  IL2RB (112993906): interleukin-2 receptor subunit beta isoform X1 [K05069]
  IL2RG (112989719): cytokine receptor common subunit gamma [K05070]
  IGF1R (112996278): insulin-like growth factor 1 receptor [K05087; EC 2.7.10.1]
  FGFR2 (112986315): fibroblast growth factor receptor 2 [K05093; EC 2.7.10.1]
  FGFR3 (112990762): fibroblast growth factor receptor 3 [K05094; EC 2.7.10.1]
  FGFR4 (112996921): fibroblast growth factor receptor 4 isoform X1 [K05095; EC 2.7.10.1]
  ITCH (112992572): E3 ubiquitin-protein ligase Itchy homolog [K05632; EC 2.3.2.26]
  WWP1 (112982979): NEDD4-like E3 ubiquitin-protein ligase WWP1 isoform X1 [K05633; EC 2.3.2.26]
  SRC (112979094): proto-oncogene tyrosine-protein kinase Src isoform X1 [K05704; EC 2.7.10.2]
  ARPC5L (112983620): actin-related protein 2/3 complex subunit 5-like protein [K05754]
  ARPC5 (112983755): actin-related protein 2/3 complex subunit 5 [K05754]
  ARPC4 (112979194): actin-related protein 2/3 complex subunit 4 [K05755]
  ARPC3 (112991751): actin-related protein 2/3 complex subunit 3 [K05756]
  ARPC1A (112980385): actin-related protein 2/3 complex subunit 1A [K05757]
  ARPC1B (112980386): actin-related protein 2/3 complex subunit 1B [K05757]
  ARPC2 (112980458): actin-related protein 2/3 complex subunit 2 [K05758]
  PRKCI (112986448): protein kinase C iota type [K06069; EC 2.7.11.13]
  PARD6B (112982895): partitioning defective protein 6 [K06093]
  112985437: partitioning defective protein 6 [K06093]
  PARD6G (112992533): partitioning defective protein 6 [K06093]
  CAV1 (112981602): caveolin-1 [K06278]
  TFRC (112979367): transferrin receptor protein 1 [K06503]
  IGF2R (112988998): cation-independent mannose-6-phosphate receptor [K06564]
  MDM2 (112983298): E3 ubiquitin-protein ligase Mdm2 isoform X1 [K06643; EC 2.3.2.27]
  112982161: class I histocompatibility antigen, F10 alpha chain-like [K06751]
  RAB35 (112994597): ras-related protein Rab-35 [K07876]
  RAB4A (112993512): ras-related protein Rab-4A [K07879]
  RAB5A (112985288): ras-related protein Rab-5A [K07887]
  RAB5B (112995188): ras-related protein Rab-5B [K07888]
  RAB5C (112992608): ras-related protein Rab-5C [K07889]
  RAB31 (112979848): ras-related protein Rab-31 [K07891]
  RAB22A (112993232): ras-related protein Rab-22A [K07891]
  RAB7A (112995196): ras-related protein Rab-7a [K07897; EC 3.6.5.2]
  RAB8A (112986606): ras-related protein Rab-8A [K07901]
  RAB10 (112989863): ras-related protein Rab-10 [K07903]
  RAB11A (112996290): ras-related protein Rab-11A [K07904]
  RAB11B (112986226): ras-related protein Rab-11B [K07905]
  ARF1 (112980918): ADP-ribosylation factor 1 [K07937]
  ARF3 (112996396): ADP-ribosylation factor 3 [K07938]
  ARF4 (112980989): ADP-ribosylation factor 4 [K07939]
  ARF5 (112991010): ADP-ribosylation factor 5 [K07940]
  ARF6 (112994012): ADP-ribosylation factor 6 [K07941]
  GRK5 (112988000): G protein-coupled receptor kinase 5 isoform X1 [K08291; EC 2.7.11.16]
  GRK4 (112990756): G protein-coupled receptor kinase 4 [K08291; EC 2.7.11.16]
  112991594: G protein-coupled receptor kinase 5-like [K08291; EC 2.7.11.16]
  GRK6 (112996962): G protein-coupled receptor kinase 6 [K08291; EC 2.7.11.16]
  DNAJC6 (112991478): putative tyrosine-protein phosphatase auxilin [K09526]
  112992639: protein PML-like isoform X1 [K10054; EC 2.3.2.-]
  CAPZA2 (112981593): F-actin-capping protein subunit alpha-2 isoform X1 [K10364]
  CAPZA1 (112990211): F-actin-capping protein subunit alpha-1 [K10364]
  CAPZA3 (112990493): LOW QUALITY PROTEIN: F-actin-capping protein subunit alpha-3-like [K10364]
  CAPZB (112990642): F-actin-capping protein subunit beta [K10365]
  KIF5C (112981721): kinesin heavy chain [K10396; EC 5.6.1.3]
  KIF5B (112984026): kinesin-1 heavy chain isoform X1 [K10396; EC 5.6.1.3]
  NEDD4 (112991101): E3 ubiquitin-protein ligase NEDD4 isoform X1 [K10591; EC 2.3.2.26]
  SH3GL2 (112981853): endophilin-A1 [K11247]
  SH3GL1 (112994896): endophilin-A2 isoform X1 [K11247]
  SH3GL3 (112996053): endophilin-A3 [K11247]
  SH3GLB1 (112993123): endophilin-B1 isoform X1 [K11248]
  AP2A2 (112988033): AP-2 complex subunit alpha-2 isoform X1 [K11824]
  AP2B1 (112987360): AP-2 complex subunit beta isoform X1 [K11825]
  AP2M1 (112980140): AP-2 complex subunit mu isoform X1 [K11826]
  USP8 (112996010): ubiquitin carboxyl-terminal hydrolase 8 isoform X1 [K11839; EC 3.4.19.12]
  STAMBP (112996587): STAM-binding protein [K11866; EC 3.4.19.12]
  RNF41 (112996336): E3 ubiquitin-protein ligase NRDP1 [K11981; EC 2.3.2.27]
  HGS (112990967): hepatocyte growth factor-regulated tyrosine kinase substrate [K12182]
  TSG101 (112978977): tumor susceptibility gene 101 protein [K12183]
  VPS28 (112995910): vacuolar protein sorting-associated protein 28 homolog [K12184]
  VPS37A (112985731): vacuolar protein sorting-associated protein 37A isoform X1 [K12185]
  VPS37C (112988632): vacuolar protein sorting-associated protein 37C [K12185]
  VPS37D (112989611): vacuolar protein sorting-associated protein 37D [K12185]
  VPS37B (112991852): vacuolar protein sorting-associated protein 37B [K12185]
  MVB12B (112983638): multivesicular body subunit 12B [K12186]
  MVB12A (112992111): multivesicular body subunit 12A [K12186]
  SNF8 (112987194): vacuolar-sorting protein SNF8 [K12188]
  VPS25 (112983374): vacuolar protein-sorting-associated protein 25 [K12189]
  VPS36 (112988181): vacuolar protein-sorting-associated protein 36 isoform X1 [K12190]
  CHMP2A (112995955): charged multivesicular body protein 2a [K12191]
  CHMP2B (112979295): charged multivesicular body protein 2b [K12192]
  CHMP4B (112992481): charged multivesicular body protein 4b isoform X1 [K12194]
  CHMP6 (112990899): charged multivesicular body protein 6 [K12195]
  VPS4B (112992489): vacuolar protein sorting-associated protein 4B [K12196]
  VPS4A (112994993): vacuolar protein sorting-associated protein 4A [K12196]
  CHMP1B (112980839): charged multivesicular body protein 1b [K12197]
  CHMP1A (112992306): charged multivesicular body protein 1a [K12197]
  CHMP5 (112983047): charged multivesicular body protein 5 [K12198]
  VTA1 (112995137): vacuolar protein sorting-associated protein VTA1 homolog isoform X1 [K12199]
  PDCD6IP (112983907): programmed cell death 6-interacting protein isoform X1 [K12200]
  SH3KBP1 (112995642): SH3 domain-containing kinase-binding protein 1 isoform X1 [K12470]
  EPN2 (112980414): epsin-2 isoform X1 [K12471]
  EPN3 (112982604): epsin-3 isoform X1 [K12471]
  EPS15 (112986356): epidermal growth factor receptor substrate 15 isoform X1 [K12472]
  EPS15L1 (112986591): epidermal growth factor receptor substrate 15-like 1 [K12472]
  LDLRAP1 (112982098): low density lipoprotein receptor adapter protein 1 isoform X1 [K12474]
  112992627: low density lipoprotein receptor adapter protein 1-like [K12474]
  DAB2 (112983589): disabled homolog 2 isoform X1 [K12475]
  EHD3 (112980043): EH domain-containing protein 3 [K12476]
  EHD4 (112980661): EH domain-containing protein 4 [K12477]
  EEA1 (112997189): early endosome antigen 1 isoform X1 [K12478]
  VPS45 (112993438): vacuolar protein sorting-associated protein 45 isoform X1 [K12479]
  RABEP1 (112987335): rab GTPase-binding effector protein 1 isoform X1 [K12480]
  RBSN (112982927): rabenosyn-5 [K12481]
  RUFY2 (112986882): RUN and FYVE domain-containing protein 2 isoform X1 [K12482]
  RUFY1 (112996899): RUN and FYVE domain-containing protein 1 isoform X1 [K12482]
  RAB11FIP2 (112988001): rab11 family-interacting protein 2 [K12484]
  RAB11FIP5 (112996364): rab11 family-interacting protein 5 [K12484]
  RAB11FIP1 (112996717): rab11 family-interacting protein 1 [K12484]
  RAB11FIP4 (112982590): rab11 family-interacting protein 4 isoform X1 [K12485]
  RAB11FIP3 (112986902): rab11 family-interacting protein 3 isoform X1 [K12485]
  SMAP1 (112980759): stromal membrane-associated protein 1 [K12486]
  SMAP2 (112985757): stromal membrane-associated protein 2 [K12486]
  GIT2 (112991745): ARF GTPase-activating protein GIT2 isoform X1 [K12487]
  ASAP3 (112981219): arf-GAP with SH3 domain, ANK repeat and PH domain-containing protein 3 [K12488]
  ASAP2 (112981524): arf-GAP with SH3 domain, ANK repeat and PH domain-containing protein 2 isoform X1 [K12488]
  112983157: arf-GAP with SH3 domain, ANK repeat and PH domain-containing protein 2-like [K12488]
  ASAP1 (112991190): arf-GAP with SH3 domain, ANK repeat and PH domain-containing protein 1-like isoform X1 [K12488]
  ACAP2 (112981708): arf-GAP with coiled-coil, ANK repeat and PH domain-containing protein 2 [K12489]
  ACAP3 (112983486): arf-GAP with coiled-coil, ANK repeat and PH domain-containing protein 3 isoform X1 [K12489]
  ARAP3 (112981820): arf-GAP with Rho-GAP domain, ANK repeat and PH domain-containing protein 3 isoform X1 [K12490]
  AGAP1 (112985790): arf-GAP with GTPase, ANK repeat and PH domain-containing protein 1 isoform X1 [K12491]
  ARFGAP1 (112979004): ADP-ribosylation factor GTPase-activating protein 1 isoform X1 [K12492]
  ARFGAP2 (112979241): ADP-ribosylation factor GTPase-activating protein 2 [K12493]
  ARFGAP3 (112991527): ADP-ribosylation factor GTPase-activating protein 3 isoform X1 [K12493]
  PSD (112980250): PH and SEC7 domain-containing protein 1 [K12494]
  PSD3 (112982199): PH and SEC7 domain-containing protein 3 isoform X1 [K12494]
  PSD2 (112986296): PH and SEC7 domain-containing protein 2 isoform X1 [K12494]
  IQSEC1 (112982842): IQ motif and SEC7 domain-containing protein 1 isoform X1 [K12495]
  IQSEC3 (112993364): IQ motif and SEC7 domain-containing protein 3 isoform X1 [K12495]
  BIN1 (112980603): myc box-dependent-interacting protein 1 isoform X1 [K12562]
  AMPH (112993881): amphiphysin isoform X1 [K12562]
  CAV2 (112981588): caveolin-2 [K12958]
  CAV3 (112982936): caveolin-3 [K12959]
  NEDD4L (112985186): E3 ubiquitin-protein ligase NEDD4-like isoform X1 [K13305; EC 2.3.2.26]
  112993740: folate receptor [K13649]
  PIP5KL1 (112991348): phosphatidylinositol 4-phosphate 5-kinase-like protein 1 [K13712; EC 2.7.1.68]
  CHMP7 (112996723): charged multivesicular body protein 7 [K15053]
  ACTR2 (112989370): actin-related protein 2 isoform X1 [K17260]
  SNX2 (112992366): sorting nexin-2 isoform X1 [K17917]
  SNX1 (112992886): sorting nexin-1 isoform X1 [K17917]
  SNX12 (112989717): sorting nexin-12 [K17918]
  SNX3 (112995147): sorting nexin-3 [K17918]
  SNX4 (112988516): sorting nexin-4 [K17919]
  SNX6 (112980314): sorting nexin-6 [K17920]
  SNX5 (112985537): sorting nexin-5 [K17920]
  ARAP1 (112993485): arf-GAP with Rho-GAP domain, ANK repeat and PH domain-containing protein 1 [K18439]
  ARAP2 (112979476): arf-GAP with Rho-GAP domain, ANK repeat and PH domain-containing protein 2 isoform X1 [K18440]
  CYTH1 (112991622): cytohesin-1 isoform X1 [K18441]
  CYTH3 (112992882): cytohesin-3 [K18441]
  CYTH4 (112993907): cytohesin-4 isoform X1 [K18441]
  ARFGEF2 (112986970): brefeldin A-inhibited guanine nucleotide-exchange protein 2 [K18442]
  ARFGEF1 (112992276): brefeldin A-inhibited guanine nucleotide-exchange protein 1 [K18442]
  GBF1 (112980217): Golgi-specific brefeldin A-resistance guanine nucleotide exchange factor 1 isoform X1 [K18443]
  112990664: WASH complex subunit 2A-like isoform X1 [K18462]
  WASHC3 (112995060): WASH complex subunit 3 isoform X1 [K18463]
  WASHC5 (112989144): WASH complex subunit 5 [K18464]
  WASHC4 (112993970): WASH complex subunit 4 [K18465]
  VPS26B (112982675): vacuolar protein sorting-associated protein 26B [K18466]
  VPS26A (112986868): vacuolar protein sorting-associated protein 26A [K18466]
  VPS29 (112991768): vacuolar protein sorting-associated protein 29 isoform X1 [K18467]
  112992786: vacuolar protein sorting-associated protein 29-like isoform X1 [K18467]
  VPS35 (112984362): vacuolar protein sorting-associated protein 35 [K18468]
  ACTR3B (112981470): actin-related protein 3B [K18584]
  ACTR3 (112981476): actin-related protein 3 [K18584]
  PRKCZ (112981121): protein kinase C zeta type isoform X1 [K18952; EC 2.7.11.13]
  SPART (112982147): spartin [K19366]
  SPG21 (112996286): maspardin [K19367]
  ZFYVE27 (112984785): protrudin [K19368]
  WIPF3 (112985307): WAS/WASL-interacting protein family member 3 isoform X1 [K19475]
  WIPF2 (112996133): WAS/WASL-interacting protein family member 2 [K19475]
  WIPF1 (112997362): WAS/WASL-interacting protein family member 1 [K19475]
  IST1 (112985567): vacuolar protein sorting-associated protein IST1 [K19476]
  SH3GLB2 (112989549): endophilin-B2 isoform X1 [K21269]
  CBLB (112990518): E3 ubiquitin-protein ligase CBL-B isoform X1 [K22517; EC 2.3.2.27]
  DNM2 (112994160): dynamin-2 isoform X1 [K23484; EC 3.6.5.5]
  SMAD3 (112996267): mothers against decapentaplegic homolog 3 [K23605]
  WASL (112990917): neural Wiskott-Aldrich syndrome protein [K23612]
  CHMP4C (112983519): charged multivesicular body protein 4c [K24782]
